EMBL GEMs Alcanivorax nanhaiticus 19 m 6: Lysine biosynthesis
Organism: Alcanivorax nanhaiticus 19 m 6
3 reactions and 2 genes.
The model file names no subsystems; reactions are grouped by the subsystem or pathway that their identifiers have in BiGG, VMH, KEGG or MetaCyc, so a group may be only a fragment of its pathway.

reaction | equation | compartment | EC | gene rule | PMID
THPAT: L-2,3,4,5-tetrahydrodipicolinate N2-acetyltransferase | Acetyl-CoA + H2O + 2,3,4,5-Tetrahydrodipicolinate => CoA + N-Acetyl-L-2-amino-6-oxopimelate | cytosol | 2.3.1.89 | WP_081939734.1 | -
ADAPAT: E N-acetyl-L,L-diaminopimelate aminotransferase | L-Glutamate + N-Acetyl-L-2-amino-6-oxopimelate <=> 2-Oxoglutarate + N6-Acetyl-LL-2,6-diaminoheptanedioate | cytosol | 2.6.1.- | WP_035231814.1 | -
DAPDA: N-acetyl-L,L-diaminopimelate deacetylase | H2O + N6-Acetyl-LL-2,6-diaminoheptanedioate <=> LL-2,6-Diaminoheptanedioate + Acetate | cytosol | 3.5.1.47 | - | -

Genes: WP_035231814.1, WP_081939734.1